Type IV secretion system in Haloferax volcanii DS2

Genome GCF_000025685.1 (Euryarchaeota); 3 of 18 orthologous groups present.

- VirB4, Type IV secretion system ATPase VirB4 (COG3451): HVO_RS15665 (WP_004042170.1, 588 aa), HVO_RS19420 (WP_013035725.1, 984 aa)
- VirB11, Type IV secretion system ATPase VirB11/Archaellum biosynthesis ATPase ArlI/FlaI (COG0630): HVO_RS07685 (WP_004044314.1, 788 aa), HVO_RS08290 (WP_004044189.1, 660 aa), HVO_RS09665 (WP_004043909.1, 553 aa), HVO_RS10275 (WP_004043780.1, 1100 aa), HVO_RS10550 (WP_004043725.1, 554 aa), HVO_RS16185 (WP_004042274.1, 758 aa)
- VirD4, Type IV secretion/DNA transfer system ATPase VirD4/TraG/TraD (COG3505): HVO_RS15650 (WP_004042167.1, 639 aa), HVO_RS19425 (WP_013035712.1, 1304 aa)
Not found in this genome: VirB1 (COG6031), VirB2 (COG3838), VirB3 (COG3702), VirB5 (COG6032), VirB6 (COG3704), VirB7 (COG6033), VirB8 (COG3736), VirB9 (COG3504), VirB10 (COG2948), VirD2 (COG3843), VirJ (COG3946), TraF (COG4959), TrbD (COG5268), TrbF (COG3701), TrbL (COG3846)
